Organism: Urocynchramus pylzowi. Proteins placed by automatic annotation (unreviewed entries).

Other members. Genes: Th_1 (UROPYL_R08075, A0A7K5T996)

Pathway: dopamine biosynthesis (catecholamine biosynthesis) in Urocynchramus pylzowi.
